Pathway: Styrene degradation - Sinorhizobium numidicum
KEGG pathway enu00643
Organism: Sinorhizobium numidicum (Prokaryotes > Bacteria > Alphaproteobacteria > Sinorhizobium)
The steps and any description are KEGG's general ones. This genome's genes are matched to them by orthology.
Class: Metabolism > Xenobiotics biodegradation and metabolism

Reactions
Homogentisate => 4-Maleylacetoacetate. Homogentisate + Oxygen <=> 4-Maleylacetoacetate (R02519, EC 1.13.11.5). Catalysed by homogentisate 1,2-dioxygenase: hmgA (PYH37_005495).
4-Maleylacetoacetate <=> 4-Fumarylacetoacetate (R03181, EC 5.2.1.2). Catalysed by maleylacetoacetate isomerase: maiA (PYH37_005493).
4-Fumarylacetoacetate => Fumarate + Acetoacetate. Acetoacetate + Fumarate <=> 4-Fumarylacetoacetate + H2O (R01364, EC 3.7.1.2). Catalysed by fumarylacetoacetate (FAA) hydrolase: PYH37_005494.
Acrylic acid => Propenoyl-CoA. Acetyl-CoA + Acrylic acid <=> Acetate + Propenoyl-CoA (R05509, EC 2.8.3.12). Catalysed by glutaconate CoA-transferase, subunit A: PYH37_001858; glutaconate CoA-transferase, subunit B: PYH37_001857.
Acrylonitrile => Acrylamide. Acrylamide <=> Acrylonitrile + H2O (R05379, EC 4.2.1.84). Catalysed by nitrile hydratase subunit alpha: nthA (PYH37_004565); nitrile hydratase subunit beta: nthB (PYH37_004564).
Acrylamide => Acrylic acid. Acrylic acid + Ammonia <=> Acrylamide + H2O (R05551, EC 3.5.1.4). Catalysed by amidase: PYH37_000362, PYH37_006118.
3-Vinylcatechol => 2-Hydroxy-6-oxoocta-2,4,7-trienoate. 3-Vinylcatechol + Oxygen <=> 2-Hydroxy-6-oxoocta-2,4,7-trienoate (R05404, EC 1.13.11.2). Catalysed by catechol 2,3-dioxygenase: PYH37_003221.
Phenylacetonitrile => 2-Phenylacetamide. Phenylacetonitrile + H2O <=> 2-Phenylacetamide (R07854, EC 4.2.1.84). Catalysed by nitrile hydratase subunit alpha: nthA; nitrile hydratase subunit beta: nthB.
2-Phenylacetamide => Phenylacetic acid. 2-Phenylacetamide + H2O <=> Phenylacetic acid + Ammonia (R02540, EC 3.5.1.4). Catalysed by amidase: PYH37_000362, PYH37_006118.
